Organism: Solidesulfovibrio fructosivorans JJ]. Proteins placed by automatic annotation (unreviewed entries).

Member: ethanolamine ammonia-lyase (EC 4.3.1.7). Genes: eutB (DesfrDRAFT_1169, E1JU70), eutC (DesfrDRAFT_1170, E1JU71)
  ethanolamine = acetaldehyde + NH4(+) [RHEA:15313]

Pathway: ethanolamine degradation (amine and polyamine degradation) in Solidesulfovibrio fructosivorans JJ].
